Urate degradation in Paenibacillus xylanilyticus

Class: Purine metabolism. Proteins placed by automatic annotation (unreviewed entries).

Sub-pathway: (S)-allantoin from urate
Step 3 of 3: 2-oxo-4-hydroxy-4-carboxy-5-ureidoimidazoline decarboxylase (EC 4.1.1.97). Genes: pucL (HP552_27085, A0A7Y6EYS8)
  5-hydroxy-2-oxo-4-ureido-2,5-dihydro-1H-imidazole-5-carboxylate + H(+) = (S)-allantoin + CO2 [RHEA:26301]
